L-proline degradation into L-glutamate in Geobacter pickeringii

Class: Amino-acid degradation. Proteins placed by automatic annotation (unreviewed entries).

Sub-pathway: L-glutamate from L-proline
Step 2 of 2: L-glutamate gamma-semialdehyde dehydrogenase (EC 1.2.1.88). Genes: GPICK_15835 (A0A0B5BHI8)
  L-glutamate 5-semialdehyde + NAD(+) + H2O = L-glutamate + NADH + 2 H(+) [RHEA:30235]
